CTP biosynthesis via de novo pathway in Alkalibacterium olivapovliticus

Class: Pyrimidine metabolism. Proteins placed by automatic annotation (unreviewed entries).

Sub-pathway: UDP from UMP (UMPK route)
Step 1 of 1: UMP kinase (EC 2.7.4.22). Genes: pyrH (CLV38_10127, A0A2T0WBN4)
  UMP + ATP = UDP + ADP [RHEA:24400]

Sub-pathway: CTP from UDP
Step 2 of 2: CTP synthase (glutamine hydrolyzing) (EC 6.3.4.2). Genes: pyrG (CLV38_12016, A0A2T0W596)
  UTP + L-glutamine + ATP + H2O = CTP + L-glutamate + ADP + phosphate + 2 H(+) [RHEA:26426]
  UTP + NH4(+) + ATP = CTP + ADP + phosphate + 2 H(+) [RHEA:16597]
  L-glutamine + H2O = L-glutamate + NH4(+) [RHEA:15889]
